L-tryptophan biosynthesis in Paraprevotella clara YIT 11840

Class: Amino-acid biosynthesis. Proteins placed by automatic annotation (unreviewed entries).

Sub-pathway: L-tryptophan from chorismate
Step 2 of 5: anthranilate phosphoribosyltransferase (EC 2.4.2.18). Genes: trpD (HMPREF9441_02802, G5STU7)
  N-(5-phospho-beta-D-ribosyl)anthranilate + diphosphate = 5-phospho-alpha-D-ribose 1-diphosphate + anthranilate [RHEA:11768]
Step 3 of 5: phosphoribosylanthranilate isomerase (EC 5.3.1.24). Genes: trpF (HMPREF9441_02804, G5STU9)
  N-(5-phospho-beta-D-ribosyl)anthranilate = 1-(2-carboxyphenylamino)-1-deoxy-D-ribulose 5-phosphate [RHEA:21540]
Step 4 of 5: indole-3-glycerol-phosphate synthase (EC 4.1.1.48). Genes: HMPREF9441_02803 (G5STU8)
  1-(2-carboxyphenylamino)-1-deoxy-D-ribulose 5-phosphate + H(+) = (1S,2R)-1-C-(indol-3-yl)glycerol 3-phosphate + CO2 + H2O [RHEA:23476]
Step 5 of 5: tryptophan synthase (EC 4.2.1.20). Genes: HMPREF9441_00098 (G5SL81), trpB (HMPREF9441_02796, G5STU1), trpA (HMPREF9441_02805, G5STV0)
  (1S,2R)-1-C-(indol-3-yl)glycerol 3-phosphate + L-serine = D-glyceraldehyde 3-phosphate + L-tryptophan + H2O [RHEA:10532]
